# Cysteine and methionine metabolism - Clavelina lepadiformis (light-bulb sea squirt)
KEGG pathway clep00270
Organism: Clavelina lepadiformis (light-bulb sea squirt) (Eukaryotes > Animals > other Chordates > Tunicates)
Genes are placed on KEGG's reference pathway by orthology. The organism may not use every step.
Only part of this genome's gene assignments is listed here.
Class: Metabolism > Amino acid metabolism

Cysteine and methionine are sulfur-containing amino acids. Cysteine is synthesized from serine through different pathways in different organism groups. In bacteria and plants, cysteine is converted from serine (via acetylserine) by transfer of hydrogen sulfide. In animals, methionine-derived homocysteine is used as sulfur source and its condensation product with serine (cystathionine) is converted to cysteine. Cysteine is metabolized to pyruvate in multiple routes. Methionine is an essential amino acid, which animals cannot synthesize. In bacteria and plants, methionine is synthesized from aspartate. S-Adenosylmethionine (SAM), synthesized from methionine and ATP, is a methyl group donor in many important transfer reactions including DNA methylation for regulation of gene expression. SAM may also be used to regenerate methionine in the methionine salvage pathway.

Methionine salvage pathway (module M00034, partly present):
1. L-Methionine => S-Adenosyl-L-methionine. Orthophosphate + Diphosphate + S-Adenosyl-L-methionine <=> ATP + L-Methionine + H2O (R00177, EC 2.5.1.6). Catalysed by S-adenosylmethionine synthetase: 143465025.
2. S-Adenosyl-L-methionine => S-Adenosylmethioninamine. S-Adenosyl-L-methionine + H+ <=> S-Adenosylmethioninamine + CO2 (R00178, EC 4.1.1.50). Catalysed by S-adenosylmethionine decarboxylase: 143465496.
3. S-Adenosylmethioninamine => 5'-Methylthioadenosine. Reaction R01920.
4. 5'-Methylthioadenosine => 5-Methylthio-D-ribose. Reaction R01401.
5. 5-Methylthio-D-ribose => S-Methyl-5-thio-D-ribose 1-phosphate. Reaction R04143.
Alternative to steps 4-5: 5'-Methylthioadenosine => S-Methyl-5-thio-D-ribose 1-phosphate. 5'-Methylthioadenosine + Orthophosphate <=> Adenine + S-Methyl-5-thio-D-ribose 1-phosphate (R01402, EC 2.4.2.28). Catalysed by 5'-methylthioadenosine phosphorylase: 143447230.
6. S-Methyl-5-thio-D-ribose 1-phosphate <=> S-Methyl-5-thio-D-ribulose 1-phosphate (R04420, EC 5.3.1.23). Catalysed by methylthioribose-1-phosphate isomerase: 143461912.
7. S-Methyl-5-thio-D-ribulose 1-phosphate => 2,3-Diketo-5-methylthiopentyl-1-phosphate. S-Methyl-5-thio-D-ribulose 1-phosphate <=> 2,3-Diketo-5-methylthiopentyl-1-phosphate + H2O (R07392, EC 4.2.1.109). Catalysed by methylthioribulose-1-phosphate dehydratase: 143445036.
8. 2,3-Diketo-5-methylthiopentyl-1-phosphate => 2-Hydroxy-3-keto-5-methylthiopentenyl-1-phosphate. Reaction R07393.
9. 2-Hydroxy-3-keto-5-methylthiopentenyl-1-phosphate => 1,2-Dihydroxy-5-(methylthio)pent-1-en-3-one. Reaction R07394.
Alternative to steps 8-9: 2,3-Diketo-5-methylthiopentyl-1-phosphate => 1,2-Dihydroxy-5-(methylthio)pent-1-en-3-one. 2,3-Diketo-5-methylthiopentyl-1-phosphate + H2O <=> 1,2-Dihydroxy-5-(methylthio)pent-1-en-3-one + Orthophosphate (R07395, EC 3.1.3.77). Catalysed by enolase-phosphatase E1: 143462344.
10. 1,2-Dihydroxy-5-(methylthio)pent-1-en-3-one => 4-Methylthio-2-oxobutanoic acid. 1,2-Dihydroxy-5-(methylthio)pent-1-en-3-one + Oxygen <=> 4-Methylthio-2-oxobutanoic acid + Formate (R07364, EC 1.13.11.54). Catalysed by 1,2-dihydroxy-3-keto-5-methylthiopentene dioxygenase: 143465909.
11. 4-Methylthio-2-oxobutanoic acid => L-Methionine. 4-Methylthio-2-oxobutanoic acid + L-Glutamate <=> L-Methionine + 2-Oxoglutarate (R07396, EC 2.6.1.5). Catalysed by tyrosine aminotransferase: 143465433.

Methionine degradation (module M00035, partly present):
1. L-Methionine => S-Adenosyl-L-methionine. Reaction R00177 (143465025), as in step 1 of module M00034.
2. S-Adenosyl-L-methionine => S-Adenosyl-L-homocysteine. S-Adenosyl-L-methionine + DNA cytosine <=> S-Adenosyl-L-homocysteine + 5-Methylcytosine in DNA (R04858, EC 2.1.1.37). Catalysed by DNA (cytosine-5)-methyltransferase 1: 143459002; DNA (cytosine-5)-methyltransferase 3: 143470195.
3. S-Adenosyl-L-homocysteine => L-Homocysteine. Reaction R00192.
4. L-Serine + L-Homocysteine => L-Cystathionine. L-Serine + L-Homocysteine <=> L-Cystathionine + H2O (R01290, EC 4.2.1.22). Catalysed by cystathionine beta-synthase: 143446587.

Further reactions:
L-Homocysteine => L-Methionine. 5-Methyltetrahydrofolate + L-Homocysteine <=> Tetrahydrofolate + L-Methionine (R00946, EC 2.1.1.13). Catalysed by 5-methyltetrahydrofolate--homocysteine methyltransferase: 143459732.
O-Acetyl-L-serine + Hydrogen sulfide => L-Cysteine. O-Acetyl-L-serine + Hydrogen sulfide <=> L-Cysteine + Acetate (R00897, EC 2.5.1.47). Catalysed by cysteine synthase: 143462888.
1,2-Dihydroxy-5-(methylthio)pent-1-en-3-one => 3-(Methylthio)propanoate. 1,2-Dihydroxy-5-(methylthio)pent-1-en-3-one + Oxygen <=> 3-(Methylthio)propanoate + Formate + CO (R07363, EC 1.13.11.53). Catalysed by 1,2-dihydroxy-3-keto-5-methylthiopentene dioxygenase: 143465909.
L-Homocysteine => L-Methionine. S-Methyl-L-methionine + L-Homocysteine <=> 2 L-Methionine (R11063, EC 2.1.1.10). Catalysed by homocysteine S-methyltransferase: 143462650.
2-Oxobutanoate <=> (S)-2-Aminobutanoate. (S)-2-Aminobutanoate + 2-Oxoglutarate <=> 2-Oxobutanoate + L-Glutamate (R10991, EC 2.6.1.42). Catalysed by branched-chain amino acid aminotransferase: 143464596.
(S)-2-Aminobutanoate => gamma-L-Glutamyl-L-2-aminobutyrate. ATP + L-Glutamate + (S)-2-Aminobutanoate <=> ADP + Orthophosphate + gamma-L-Glutamyl-L-2-aminobutyrate (R10993, EC 6.3.2.2). Catalysed by glutamate---cysteine ligase catalytic subunit: 143463797.
L-Cysteine => 3-Sulfino-L-alanine. L-Cysteine + Oxygen <=> 3-Sulfino-L-alanine (R00893, EC 1.13.11.20). Catalysed by cysteine dioxygenase: 143451560.
3-Sulfino-L-alanine => 3-Sulfinylpyruvate. 3-Sulfino-L-alanine + 2-Oxoglutarate <=> 3-Sulfinylpyruvate + L-Glutamate (R02619, EC 2.6.1.1). Catalysed by aspartate aminotransferase, mitochondrial: 143462543.
Mercaptopyruvate => 3-Mercaptolactate. 3-Mercaptolactate + NAD+ <=> Mercaptopyruvate + NADH + H+ (R03104, EC 1.1.1.27). Catalysed by L-lactate dehydrogenase: 143469382.
L-Cysteine <=> Mercaptopyruvate. L-Cysteine + 2-Oxoglutarate <=> Mercaptopyruvate + Glutamate (R00896, EC 2.6.1.1). Catalysed by aspartate aminotransferase, mitochondrial: 143462543.
L-Cysteate <=> 3-Sulfopyruvate. L-Cysteate + 2-Oxoglutarate <=> 3-Sulfopyruvate + L-Glutamate (R02433, EC 2.6.1.1). Catalysed by aspartate aminotransferase, mitochondrial: 143462543.
D-Cysteine => Pyruvate. D-Cysteine + H2O <=> Hydrogen sulfide + Ammonia + Pyruvate (R01874, EC 4.4.1.15). Catalysed by D-cysteine desulfhydrase: 143448309.
L-Serine => Dehydroalanine. L-Serine <=> Dehydroalanine + H2O (R00590, EC 4.3.1.17). Catalysed by L-serine/L-threonine ammonia-lyase: 143462418.
O-Phospho-L-serine <=> 3-Phosphonooxypyruvate. O-Phospho-L-serine + 2-Oxoglutarate <=> 3-Phosphonooxypyruvate + L-Glutamate (R04173, EC 2.6.1.52). Catalysed by phosphoserine aminotransferase: 143446712.
O-Phospho-L-serine => L-Cysteine. O-Phospho-L-serine + Hydrogen sulfide <=> L-Cysteine + Orthophosphate (R07274, EC 2.5.1.47). Catalysed by cysteine synthase: 143462888.
(2R)-3-Sulfolactate <=> 3-Sulfopyruvate. (2R)-3-Sulfolactate + NAD+ <=> 3-Sulfopyruvate + NADH + H+ (R07136, EC 1.1.1.37). Catalysed by malate dehydrogenase: 143463363; malate dehydrogenase: 143468862.
